# Novobiocin biosynthesis - Methanosalsum zhilinae
KEGG pathway mzh00401
Organism: Methanosalsum zhilinae (Prokaryotes > Archaea > Methanobacteriota > Methanosalsum)
Projected from a reference pathway through KEGG orthologs, so not all of it need apply to this organism.
Class: Metabolism > Biosynthesis of other secondary metabolites

[Reactions]
  L-Tyrosine <=> 3-(4-Hydroxyphenyl)pyruvate. L-Tyrosine + 2-Oxoglutarate <=> 3-(4-Hydroxyphenyl)pyruvate + L-Glutamate (R00734, EC 2.6.1.1, 2.6.1.9). Catalysed by aspartate aminotransferase: Mzhil_0890, Mzhil_1919; histidinol-phosphate aminotransferase: Mzhil_1686.
  Prephenate => 3-(4-Hydroxyphenyl)pyruvate. Prephenate + NAD+ <=> 3-(4-Hydroxyphenyl)pyruvate + CO2 + NADH + H+ (R01728, EC 1.3.1.12). Catalysed by prephenate dehydrogenase: Mzhil_0264.
